# Lipid metabolism > sphingolipid biosynthesis > delta-8 sphingolipid desaturase (SLD)

Organism: Amborella trichopoda
Source: MapMan bin assignment (PLAZA 5.0)

Genes assigned to this bin (1):
- ATR0584G196

Identifier: 5.4.10
Parent bin: Lipid metabolism > sphingolipid biosynthesis
